Organism: Mahella australiensis 50-1 BON. Proteins placed by automatic annotation (unreviewed entries).

Sub-pathway: dimethylallyl diphosphate from (2E)-4-hydroxy-3-methylbutenyl diphosphate
Step 1 of 1: 4-hydroxy-3-methylbut-2-enyl diphosphate reductase (EC 1.17.7.4). Genes: ispH (Mahau_1670, F3ZZM5)
  dimethylallyl diphosphate + 2 oxidized [2Fe-2S]-[ferredoxin] + H2O = (2E)-4-hydroxy-3-methylbut-2-enyl diphosphate + 2 reduced [2Fe-2S]-[ferredoxin] + 2 H(+) [RHEA:24825]
  isopentenyl diphosphate + 2 oxidized [2Fe-2S]-[ferredoxin] + H2O = (2E)-4-hydroxy-3-methylbut-2-enyl diphosphate + 2 reduced [2Fe-2S]-[ferredoxin] + 2 H(+) [RHEA:24488]

Pathway: dimethylallyl diphosphate biosynthesis (isoprenoid biosynthesis) in Mahella australiensis 50-1 BON.
